Ligases: forming carbon-sulfur bonds (EC 6.2) in the metabolic network bigg_iJN1463 of Pseudomonas putida (strain ATCC 47054 / DSM 6125 / CFBP 8728 / NCIMB 11950 / KT2440)

- Fatty acid CoA ligase octadecanoate (FACOAL180): CoA + ATP + octadecanoate => octadecanoyl-CoA + diphosphate + AMP [cytoplasm]. Genes: PP_4550 or PP_4549. EC 6.2.1.3
- Fatty acid CoA ligase octadecenoate (FACOAL181): CoA + (9Z)-octadecenoate + ATP => (9Z)-octadecenoyl-CoA + diphosphate + AMP [cytoplasm]. Genes: PP_4550 or PP_4549. EC 6.2.1.3
- Linoleic acid:CoA ligase (AMP-forming) (FACOAL1821): (9Z,12Z)-octadecadienoate + CoA + ATP => diphosphate + AMP + (9Z,12Z)-octadecadienoyl-CoA [cytoplasm]. Genes: PP_4550 or PP_4549. EC 6.2.1.3
- Glutaryl-CoA synthetase (GLCOAS): glutarate + CoA + ATP => glutaryl-CoA + ADP + phosphate [cytoplasm]. EC 6.2.1.6
- Succinyl-CoA synthetase (ADP-forming) (SUCOAS): succinyl-CoA + ADP + phosphate <=> CoA + ATP + succinate [cytoplasm]. Genes: PP_4185 and PP4186. EC 6.2.1.5
- Fatty acid CoA ligase hexanoate (FACOAL60i): CoA + ATP + hexanoate => hexanoyl-CoA + diphosphate + AMP [cytoplasm]. Genes: PP_4550 or PP_4549. EC 6.2.1.3
- Phenylacetate-CoA ligase (PACCOAL): CoA + ATP + 2-phenylacetate => phenylacetyl-CoA + diphosphate + AMP [cytoplasm]. Genes: PP_3279. EC 6.2.1.30
- Acetoacetyl-CoA:acetate CoA-transferase (AACOAT): CoA + ATP + acetoacetate => acetoacetyl-CoA + diphosphate + AMP [cytoplasm]. Genes: PP_3071. EC 6.2.1.16
- Acetyl-CoA synthase (propionate) (ACS2): propanoate + CoA + ATP => propanoyl-CoA + diphosphate + AMP [cytoplasm]. Genes: PP_2351. EC 6.2.1.17
- Acetyl-CoA synthetase (ACS): CoA + ATP + acetate => acetyl-CoA + diphosphate + AMP [cytoplasm]. Genes: PP_4487 or PP_4702 or PP_3071. EC 6.2.1.1
- long-chain-fatty-acid--CoA ligase (HMR_0180_copy1/HMR_0180_copy2): decanoate + CoA + ATP => decanoyl-CoA + diphosphate + AMP [cytoplasm]. Genes: PP_4550 or PP_4550 or PP_4549 or PP_4549 or PP_4243 or PP_3553 or PP_0763. EC 6.2.1.3
- Long-Chain-Fatty-Acid Coenzyme A Ligase (HMR_0188): CoA + ATP + dodecanoate => dodecanoyl-CoA + diphosphate + AMP [cytoplasm]. Genes: PP_4550 or PP_4549. EC 6.2.1.3
- Fatty acid CoA ligase tetradecanoate (FACOAL140): CoA + ATP + tetradecanoate => tetradecanoyl-CoA + diphosphate + AMP [cytoplasm]. Genes: PP_4550 or PP_4549. EC 6.2.1.3
- Fatty acid CoA ligase hexadecanoate (FACOAL160): hexadecanoate + CoA + ATP => hexadecanoyl-CoA + diphosphate + AMP [cytoplasm]. Genes: PP_4550 or PP_4549. EC 6.2.1.3
- Fatty acid CoA ligase hexadecenoate (FACOAL161): (9Z)-hexadecenoate + CoA + ATP => diphosphate + (9Z)-hexadecenoyl-CoA + AMP [cytoplasm]. Genes: PP_4550 or PP_4549. EC 6.2.1.3
- Fatty-acid--CoA ligase (octanoate) (FACOAL80): CoA + ATP + octanoate => octanoyl-CoA + diphosphate + AMP [cytoplasm]. Genes: PP_4550 or PP_4549. EC 6.2.1.3
- 4-Coumarate:Coa Ligase (AMP-Forming) (4CMCOAS): CoA + ATP + (E)-4-coumarate => diphosphate + (E)-4-coumaroyl-CoA + AMP [cytoplasm]. Genes: PP_3356. EC 6.2.1.12
- Feruloyl coenzyme A synthetase AMP forming (CAFFCOA): CoA + ATP + (E)-caffeate + 4 H(+) => diphosphate + AMP + caffeoyl-CoA [cytoplasm]. Genes: PP_3356. EC 6.2.1.12
- Feruloyl coenzyme A synthetase AMP forming (FERULCOAS): CoA + ATP + 4 H(+) + (E)-ferulate => diphosphate + AMP + feruloyl-CoA [cytoplasm]. Genes: PP_3356. EC 6.2.1.34
- Fatty acid CoA ligase tetradecenoate (FACOAL141): (9E)-tetradecenoic acid + CoA + ATP => diphosphate + AMP + a tetradecenoyl-CoA (n-C14:1CoA) [cytoplasm]. Genes: PP_4550 or PP_4549. EC 6.2.1.3
